Reactions with no subsystem in Frankia elaeagni BMG5 12
Subsystem of EMBL GEMs Frankia elaeagni BMG5 12, a genome-scale metabolic model of Frankia elaeagni BMG5 12. It holds 16 reactions and 11 genes.

reaction | equation | compartment | EC | gene rule | PMID
ALCD3: Alcohol dehydrogenase (propanol) | NAD+ + 1-Propanol <-> H+ + NADH + Propanal | cytosol | 1.1.1.202 | WP_026310977.1 | -
CPPPGOAN2_1: Oxygen Independent coproporphyrinogen-III oxidase | 2 S-Adenosyl-L-methionine + Coproporphyrinogen III + 2 NADPH + 2 Ferredoxin (oxidized form 4:2) -> 2 CO2 + 2 5'-Deoxyadenosine + 2 H+ + 2 L-Methionine + 2 NADP+ + Protoporphyrinogen IX + 2 Ferredoxin (reduced form 4:2) | cytosol | - | WP_018638849.1 | -
Growth: Biomass reaction | 0.000215957 10-Formyltetrahydrofolate + 0.497466 L-Alanine + 0.000215957 S-Adenosyl-L-methionine + 0.286451 L-Arginine + 0.233442 L-Asparagine + 0.233442 L-Aspartate + 52.4155 ATP + 0.00504062 Calcium + 0.00504062 Chloride + 0.000557809 CoA + 9.68419e-05 Co2+ + 0.129292 CTP + 0.000686609 Cu2+ + 0.0886878 L-Cysteine + 0.0253397 DATP + 0.0261638 DCTP + 0.0261638 DGTP + 0.0253397 DTTP + 0.000215957 FAD + 0.00650293 Fe2+ + 0.00756142 Fe3+ + 0.254849 L-Glutamine + 0.254849 L-Glutamate + 0.59329 Glycine + 0.208303 GTP + 47.0666 H2O + 0.0917461 L-Histidine + 0.281354 L-Isoleucine + 0.189029 Potassium + 0.436303 L-Leucine + 0.332324 L-Lysine + 0.148832 L-Methionine + 0.00840103 Magnesium + 0.000215957 5,10-Methylenetetrahydrofolate + 0.000669178 Mn2+ + 9.68419e-05 Menaquinol 8 + 0.00177318 NAD+ + 0.000432883 NADP+ + 0.179414 L-Phenylalanine + 0.214074 L-Proline + 0.000215957 Pyridoxal 5'-phosphate + 0.000215957 Riboflavin + 0.208977 L-Serine + 0.004201 Sulfate + 0.000215957 5,6,7,8-Tetrahydrofolate + 0.000215957 Thiamine diphosphate + 0.245675 L-Threonine + 0.0550478 L-Tryptophan + 0.133541 L-Tyrosine + 0.0968419 Undecaprenyl-diphospho-N-acetylmuramoyl-(N-acetylglucosamine)-L-ala-D-glu-meso-2,6-diaminopimeloyl-D-ala-D-ala + 0.139553 UTP + 0.409798 L-Valine + 0.000330231 Zinc -> 52.2462 ADP + 52.2462 H+ + 52.242 Phosphate + 0.749462 Diphosphate | cytosol | - | - | -
CYSLY3: Cysteine lyase (nadph) | L-Cysteine + H+ + NADPH -> L-Alanine + Hydrogen sulfide + NADP+ | cytosol | - | WP_018635512.1 | -
ECOAH5_2: 3 hydroxyacyl CoA dehydratase  3 hydroxydodecanoyl CoA | (S)-3-Hydroxydodecanoyl-CoA <-> H2O + Trans Dodec 2 enoyl CoA | cytosol | - | WP_018636829.1 or WP_018638714.1 | -
FLDO: NAD(P)H-flavin oxidoreductase | Reduced FMN + NADP+ -> FMN + H+ + NADPH | cytosol | 1.5.1.39 | WP_084692086.1 | -
KARA1i: Acetohydroxy acid isomeroreductase | (S)-2-Acetolactate + H+ + NADPH -> (R)-2,3-Dihydroxy-3-methylbutanoate + NADP+ | cytosol | 1.1.1.86 | WP_018640541.1 | -
KAT2: 3-ketoacyl-CoA thiolase | 3-Oxohexanoyl-CoA + CoA -> Acetyl-CoA + Butanoyl-CoA | cytosol | 2.3.1.9 | WP_018635100.1 or WP_018639144.1 | -
HMGCOASi: Hydroxymethylglutaryl CoA synthase (ir) | Acetoacetyl-CoA + Acetyl-CoA + H2O -> CoA + H+ + Hydroxymethylglutaryl CoA | cytosol | 2.3.3.10 | - | -
KAT3: 3-ketoacyl-CoA thiolase | 3-Oxooctanoyl-CoA + CoA -> Acetyl-CoA + Hexanoyl-CoA (n-C6:0CoA) | cytosol | 2.3.1.9 | WP_018635100.1 or WP_018639144.1 | -
KAT4: 3-ketoacyl-CoA thiolase | 3-Oxodecanoyl-CoA + CoA -> Acetyl-CoA + Octanoyl-CoA (n-C8:0CoA) | cytosol | 2.3.1.9 | WP_018635100.1 or WP_018639144.1 | -
KAT5: 3-ketoacyl-CoA thiolase | 3-Oxododecanoyl-CoA + CoA -> Acetyl-CoA + Decanoyl-CoA (n-C10:0CoA) | cytosol | 2.3.1.9 | WP_018635100.1 or WP_018639144.1 | -
KAT6: 3-ketoacyl-CoA thiolase | 3-Oxotetradecanoyl-CoA + CoA -> Acetyl-CoA + Dodecanoyl-CoA (n-C12:0CoA) | cytosol | 2.3.1.9 | WP_018635100.1 or WP_018639144.1 | -
KAT7: 3-ketoacyl-CoA thiolase | 3-Oxohexadecanoyl-CoA + CoA -> Acetyl-CoA + Tetradecanoyl-CoA (n-C14:0CoA) | cytosol | 2.3.1.9 | WP_018635100.1 or WP_018639144.1 | -
PGM_1: Phosphoglycerate mutase | 3-Phospho-D-glycerate <-> D-Glycerate 2-phosphate | cytosol | 5.4.2.12 | WP_018634875.1 | -
PPGKr | D-Glucose 6-phosphate + H2O -> D-Glucose + Phosphate | cytosol | 3.1.3.9 | WP_018636872.1 | -